Transport, Inner Membrane in Shewanella mangrovi YQH10
Subsystem of EMBL GEMs Shewanella mangrovi YQH10, a genome-scale metabolic model of Shewanella mangrovi YQH10. It holds 171 reactions and 51 genes.
The model file names no subsystems; reactions are grouped by the subsystem or pathway that their identifiers have in BiGG, VMH, KEGG or MetaCyc, so a group may be only a fragment of its pathway.

1. 1,2 diacylglycerol transport via flipping (periplasm to cytoplasm, n-C16:1) (12DGR161tipp)
   1,2-Diacyl-sn-glycerol (dihexadec-9-enoyl, n-C16:1) [periplasm] → 1,2-Diacyl-sn-glycerol (dihexadec-9-enoyl, n-C16:1) [cytosol]

2. 1,2 diacylglycerol transport via flipping (periplasm to cytoplasm, n-C18:1) (12DGR181tipp)
   1,2-Diacyl-sn-glycerol (dioctadec-11-enoyl, n-C18:1) [periplasm] → 1,2-Diacyl-sn-glycerol (dioctadec-11-enoyl, n-C18:1) [cytosol]

3. (R)-Propane-1,2-diol facilitated transport (periplasm) (12PPDRtpp)
   (R)-Propane-1,2-diol [periplasm] ⇌ (R)-Propane-1,2-diol [cytosol]

4. 2-Acyl-sn-glycero-3-phosphatidate (n-C12:0) transporter via facilitated diffusion (periplasm) (2AGPA120tipp)
   2-dodecanoyl-sn-glycerol 3-phosphate [periplasm] → 2-dodecanoyl-sn-glycerol 3-phosphate [cytosol]

5. 2-Acyl-sn-glycero-3-phosphatidate (n-C14:0) transporter via facilitated diffusion (periplasm) (2AGPA140tipp)
   2-tetradecanoyl-sn-glycerol 3-phosphate [periplasm] → 2-tetradecanoyl-sn-glycerol 3-phosphate [cytosol]

6. 2-Acyl-sn-glycero-3-phosphatidate (n-C14:1) transporter via facilitated diffusion (periplasm) (2AGPA141tipp)
   2-tetradec-7-enoyl-sn-glycerol 3-phosphate [periplasm] → 2-tetradec-7-enoyl-sn-glycerol 3-phosphate [cytosol]

7. 2-Acyl-sn-glycero-3-phosphatidate (n-C16:0) transporter via facilitated diffusion (periplasm) (2AGPA160tipp)
   2-hexadecanoyl-sn-glycerol 3-phosphate [periplasm] → 2-hexadecanoyl-sn-glycerol 3-phosphate [cytosol]

8. 2-Acyl-sn-glycero-3-phosphatidate (n-C16:1) transporter via facilitated diffusion (periplasm) (2AGPA161tipp)
   2-hexadec-9-enoyl-sn-glycerol 3-phosphate [periplasm] → 2-hexadec-9-enoyl-sn-glycerol 3-phosphate [cytosol]

9. 2-Acyl-sn-glycero-3-phosphatidate (n-C18:0) transporter via facilitated diffusion (periplasm) (2AGPA180tipp)
   2-octadecanoyl-sn-glycerol 3-phosphate [periplasm] → 2-octadecanoyl-sn-glycerol 3-phosphate [cytosol]

10. 2-Acyl-sn-glycero-3-phosphatidate (n-C18:1) transporter via facilitated diffusion (periplasm) (2AGPA181tipp)
   2-octadec-11-enoyl-sn-glycerol 3-phosphate [periplasm] → 2-octadec-11-enoyl-sn-glycerol 3-phosphate [cytosol]

11. 2-Acyl-sn-glycero-3-phosphoethanolamine (n-C12:0) transporter via facilitated diffusion (periplasm) (2AGPE120tipp)
   2-Acyl-sn-glycero-3-phosphoethanolamine (n-C12:0) [periplasm] → 2-Acyl-sn-glycero-3-phosphoethanolamine (n-C12:0) [cytosol]

12. 2-Acyl-sn-glycero-3-phosphoethanolamine (n-C14:0) transporter via facilitated diffusion (periplasm) (2AGPE140tipp)
   2-Acyl-sn-glycero-3-phosphoethanolamine (n-C14:0) [periplasm] → 2-Acyl-sn-glycero-3-phosphoethanolamine (n-C14:0) [cytosol]

13. 2-Acyl-sn-glycero-3-phosphoethanolamine (n-C14:1) transporter via facilitated diffusion (periplasm) (2AGPE141tipp)
   2-Acyl-sn-glycero-3-phosphoethanolamine (n-C14:1) [periplasm] → 2-Acyl-sn-glycero-3-phosphoethanolamine (n-C14:1) [cytosol]

14. 2-Acyl-sn-glycero-3-phosphoethanolamine (n-C16:0) transporter via facilitated diffusion (periplasm) (2AGPE160tipp)
   2-Acyl-sn-glycero-3-phosphoethanolamine (n-C16:0) [periplasm] → 2-Acyl-sn-glycero-3-phosphoethanolamine (n-C16:0) [cytosol]

15. 2-Acyl-sn-glycero-3-phosphoethanolamine (n-C16:1) transporter via facilitated diffusion (periplasm) (2AGPE161tipp)
   2-Acyl-sn-glycero-3-phosphoethanolamine (n-C16:1) [periplasm] → 2-Acyl-sn-glycero-3-phosphoethanolamine (n-C16:1) [cytosol]

16. 2-Acyl-sn-glycero-3-phosphoethanolamine (n-C18:0) transporter via facilitated diffusion (periplasm) (2AGPE180tipp)
   2-Acyl-sn-glycero-3-phosphoethanolamine (n-C18:0) [periplasm] → 2-Acyl-sn-glycero-3-phosphoethanolamine (n-C18:0) [cytosol]

17. 2-Acyl-sn-glycero-3-phosphoethanolamine (n-C18:1) transporter via facilitated diffusion (periplasm) (2AGPE181tipp)
   2-Acyl-sn-glycero-3-phosphoethanolamine (n-C18:1) [periplasm] → 2-Acyl-sn-glycero-3-phosphoethanolamine (n-C18:1) [cytosol]

18. 2-Acyl-sn-glycero-3-phosphoglycerol (n-C12:0) transporter via facilitated diffusion (periplasm) (2AGPG120tipp)
   2-Acyl-sn-glycero-3-phosphoglycerol (n-C12:0) [periplasm] → 2-Acyl-sn-glycero-3-phosphoglycerol (n-C12:0) [cytosol]

19. 2-Acyl-sn-glycero-3-phosphoglycerol (n-C14:0) transporter via facilitated diffusion (periplasm) (2AGPG140tipp)
   2-Acyl-sn-glycero-3-phosphoglycerol (n-C14:0) [periplasm] → 2-Acyl-sn-glycero-3-phosphoglycerol (n-C14:0) [cytosol]

20. 2-Acyl-sn-glycero-3-phosphoglycerol (n-C14:1) transporter via facilitated diffusion (periplasm) (2AGPG141tipp)
   2-Acyl-sn-glycero-3-phosphoglycerol (n-C14:1) [periplasm] → 2-Acyl-sn-glycero-3-phosphoglycerol (n-C14:1) [cytosol]

21. 2-Acyl-sn-glycero-3-phosphoglycerol (n-C16:0) transporter via facilitated diffusion (periplasm) (2AGPG160tipp)
   2-Acyl-sn-glycero-3-phosphoglycerol (n-C16:0) [periplasm] → 2-Acyl-sn-glycero-3-phosphoglycerol (n-C16:0) [cytosol]

22. 2-Acyl-sn-glycero-3-phosphoglycerol (n-C16:1) transporter via facilitated diffusion (periplasm) (2AGPG161tipp)
   2-Acyl-sn-glycero-3-phosphoglycerol (n-C16:1) [periplasm] → 2-Acyl-sn-glycero-3-phosphoglycerol (n-C16:1) [cytosol]

23. 2-Acyl-sn-glycero-3-phosphoglycerol (n-C18:0) transporter via facilitated diffusion (periplasm) (2AGPG180tipp)
   2-Acyl-sn-glycero-3-phosphoglycerol (n-C18:0) [periplasm] → 2-Acyl-sn-glycero-3-phosphoglycerol (n-C18:0) [cytosol]

24. 2-Acyl-sn-glycero-3-phosphoglycerol (n-C18:1) transporter via facilitated diffusion (periplasm) (2AGPG181tipp)
   2-Acyl-sn-glycero-3-phosphoglycerol (n-C18:1) [periplasm] → 2-Acyl-sn-glycero-3-phosphoglycerol (n-C18:1) [cytosol]

25. D Glycerate 2 phosphate phosphate antiporter periplasm (2PGt6pp)
   Phosphate [cytosol] + D-Glycerate 2-phosphate [periplasm] → D-Glycerate 2-phosphate [cytosol] + Phosphate [periplasm]

26. H+/Isovalerate symport (periplasm) (3MBt2pp)
   H+ [periplasm] + 3-Methylbutanoic acid [periplasm] → H+ [cytosol] + 3-Methylbutanoic acid [cytosol]
   Genes: WP_037444179.1

27. Na+/Isovalerate symport (periplasm) (3MBt4pp)
   Sodium [periplasm] + 3-Methylbutanoic acid [periplasm] → Sodium [cytosol] + 3-Methylbutanoic acid [cytosol]
   Genes: WP_037444179.1

28. 3 Phospho D glycerate phosphate antiporter periplasm (3PGt6pp)
   Phosphate [cytosol] + 3-Phospho-D-glycerate [periplasm] → 3-Phospho-D-glycerate [cytosol] + Phosphate [periplasm]

29. 4 hydroxyphenylacetate transport in via proton symport periplasm (4HOXPACt2pp)
   H+ [periplasm] + 4-Hydroxyphenylacetate [periplasm] → H+ [cytosol] + 4-Hydroxyphenylacetate [cytosol]
   Genes: WP_037444779.1

30. 4-hydroxy-L-threonine transport (4HTHRtrpp)
   H+ [periplasm] + 4-Hydroxy-L-threonine [periplasm] ⇌ 4-Hydroxy-L-threonine [cytosol] + H+ [cytosol]

31. 5-Dehydro-D-gluconate transport via proton symport, reversible (periplasm) (5DGLCNt2rpp)
   5-Dehydro-D-gluconate [periplasm] + H+ [periplasm] ⇌ 5-Dehydro-D-gluconate [cytosol] + H+ [cytosol]

32. 5-Methylthio-D-ribose transport via proton symport (periplasm) (5MTRtpp)
   5-Methylthio-D-ribose [cytosol] + H+ [cytosol] → 5-Methylthio-D-ribose [periplasm] + H+ [periplasm]

33. 4-aminobutyrate transport in via proton symport (periplasm) (ABUTt2pp)
   4-Aminobutanoate [periplasm] + H+ [periplasm] → 4-Aminobutanoate [cytosol] + H+ [cytosol]

34. Acetaldehyde reversible transport (periplasm) (ACALDtpp)
   Acetaldehyde [periplasm] ⇌ Acetaldehyde [cytosol]
   Genes: none (spontaneous)

35. N-Acetyl-D-glucosamine transport via PEP:Pyr PTS  (periplasm) (ACGAptspp)
   Phosphoenolpyruvate [cytosol] + N-Acetyl-D-glucosamine [periplasm] → N-Acetyl-D-glucosamine 6-phosphate [cytosol] + Pyruvate [cytosol]
   Genes: (WP_037439734.1 and WP_037439738.1 and WP_037443264.1) or (WP_037439734.1 and WP_037439736.1 and WP_037439738.1 and WP_037443264.1)

36. Pyruvate reversible transport via proton symport (periplasm) (PYRt2rpp)
   H+ [periplasm] + Pyruvate [periplasm] ⇌ H+ [cytosol] + Pyruvate [cytosol]
   Genes: WP_037444179.1

37. Cisaconitate transport periplasm (ACONCtupp)
   Cis-Aconitate [periplasm] → Cis-Aconitate [cytosol]

38. Acetate reversible transport via proton symport (periplasm) (ACt2rpp)
   Acetate [periplasm] + H+ [periplasm] ⇌ Acetate [cytosol] + H+ [cytosol]
   Genes: WP_037444179.1

39. Na+/Acetate symport (periplasm) (ACt4pp)
   Acetate [periplasm] + Sodium [periplasm] ⇌ Acetate [cytosol] + Sodium [cytosol]
   Genes: WP_037444179.1

40. Adenine transport via proton symport (reversible) (periplasm) (ADEt2rpp)
   Adenine [periplasm] + H+ [periplasm] ⇌ Adenine [cytosol] + H+ [cytosol]
   Genes: WP_037443657.1

41. Adenosine transport in via proton symport (periplasm) (ADNt2pp)
   Adenosine [periplasm] + H+ [periplasm] ⇌ Adenosine [cytosol] + H+ [cytosol]
   Genes: WP_052074532.1

42. L-alanine transport in via sodium symport (periplasm) (ALAt4pp)
   L-Alanine [periplasm] + Sodium [periplasm] → L-Alanine [cytosol] + Sodium [cytosol]
   Genes: WP_037444733.1

43. Arginine/ornithine antiporter (periplasm) (ARGORNt7pp)
   Ornithine [cytosol] + L-Arginine [periplasm] ⇌ L-Arginine [cytosol] + Ornithine [periplasm]
   Genes: WP_037442208.1

44. Arsenite transporter via sodium antiport (periplasm) (ASO3t4pp)
   Arsenite [cytosol] + Sodium [periplasm] → Sodium [cytosol] + Arsenite [periplasm]
   Genes: WP_037440553.1

45. L-aspartate transport in via proton symport (periplasm) (ASPt2pp)
   L-Aspartate [periplasm] + H+ [periplasm] → L-Aspartate [cytosol] + H+ [cytosol]
   Genes: WP_037438908.1 or WP_037441085.1

46. Butanol transport via proton symport (periplasm) (BTOHt2rpp)
   H+ [periplasm] + Butanol [periplasm] ⇌ H+ [cytosol] + Butanol [cytosol]

47. Butyrate transport via proton symport, reversible (periplasm) (BUTt2rpp)
   Butyrate (n-C4:0) [periplasm] + H+ [periplasm] ⇌ Butyrate (n-C4:0) [cytosol] + H+ [cytosol]
   Genes: WP_037444179.1

48. Butyrate transport via sodium symport (periplasm) (BUTt4pp)
   Butyrate (n-C4:0) [periplasm] + Sodium [periplasm] → Butyrate (n-C4:0) [cytosol] + Sodium [cytosol]
   Genes: WP_037444179.1

49. Choline transport via proton symport (periplasm) (CHLt2pp)
   Choline [periplasm] + H+ [periplasm] → Choline [cytosol] + H+ [cytosol]
   Genes: WP_037440777.1

50. Chitobiose transport via PEP:Pyr PTS (periplasm) (CHTBSptspp)
   Phosphoenolpyruvate [cytosol] + N,N'-diacetylchitobiose [periplasm] → Diacetylchitobiose-6-phosphate [cytosol] + Pyruvate [cytosol]
   Genes: WP_037439736.1

51. CO2 transporter via diffusion (periplasm) (CO2tpp)
   CO2 [periplasm] ⇌ CO2 [cytosol]
   Genes: none (spontaneous)

52. L-cysteine export via ABC system (cytoplasm to periplasm) (CYSabc2pp), EC 3.6.3.21
   ATP [cytosol] + L-Cysteine [cytosol] + H2O [cytosol] → ADP [cytosol] + H+ [cytosol] + Phosphate [cytosol] + L-Cysteine [periplasm]
   Genes: WP_037438902.1 and WP_037438904.1

53. Cytidine transport in via proton symport (periplasm) (CYTDt2pp)
   Cytidine [periplasm] + H+ [periplasm] ⇌ Cytidine [cytosol] + H+ [cytosol]
   Genes: WP_052074532.1

54. 2-dehydro-3-deoxy-D-gluconate transport via proton symport, reversible (periplasm) (DDGLCNt2rpp)
   2-Dehydro-3-deoxy-D-gluconate [periplasm] + H+ [periplasm] ⇌ 2-Dehydro-3-deoxy-D-gluconate [cytosol] + H+ [cytosol]
   Genes: WP_037443376.1

55. Dihydroxyacetone transport via facilitated diffusion (periplasm) (DHAtpp)
   Dihydroxyacetone [periplasm] ⇌ Dihydroxyacetone [cytosol]

56. Deoxy D ribose transport via proton symport periplasm (DRIBtpp)
   H+ [periplasm] + Deoxyribose [periplasm] ⇌ H+ [cytosol] + Deoxyribose [cytosol]

57. Ethanol reversible transport via diffusion (periplasm) (ETOHtrpp)
   Ethanol [periplasm] ⇌ Ethanol [cytosol]
   Genes: none (spontaneous)

58. Fatty-acid--CoA ligase (isobutanoate transport via vectoral Co-A coupling) (FACOAL40It2pp)
   ATP [cytosol] + Coenzyme A [cytosol] + H+ [periplasm] + Isobutyrate [periplasm] → AMP [cytosol] + H+ [cytosol] + Diphosphate [cytosol] + Isobutyryl-CoA [cytosol]
   Genes: WP_081933502.1

59. Fatty-acid--CoA ligase (butanoate transport via vectoral Co-A coupling) (FACOAL40t2pp)
   ATP [cytosol] + Coenzyme A [cytosol] + Butyrate (n-C4:0) [periplasm] + H+ [periplasm] → AMP [cytosol] + Butanoyl-CoA [cytosol] + H+ [cytosol] + Diphosphate [cytosol]
   Genes: WP_081933502.1

60. Fatty-acid--CoA ligase (isovalerate transport via vectoral Co-A coupling) (FACOAL50It2pp)
   ATP [cytosol] + Coenzyme A [cytosol] + H+ [periplasm] + 3-Methylbutanoic acid [periplasm] → AMP [cytosol] + H+ [cytosol] + Diphosphate [cytosol] + Isovaleryl-CoA [cytosol]
   Genes: WP_081933502.1

61. Formaldehyde transport via diffusion (periplasm) (FALDtpp)
   Formaldehyde [periplasm] ⇌ Formaldehyde [cytosol]
   Genes: none (spontaneous)

62. Iron (II) transport via ABC system (GTP) (periplasm) (FE2Gabcpp)
   GTP [cytosol] + H2O [cytosol] + Fe2+ [periplasm] → Fe2+ [cytosol] + GDP [cytosol] + H+ [cytosol] + Phosphate [cytosol]
   Genes: WP_037445007.1

63. Iron (III) transport via ABC system (GTP) (periplasm) (FE3Gabcpp)
   GTP [cytosol] + H2O [cytosol] + Fe3+ [periplasm] → Fe3+ [cytosol] + GDP [cytosol] + H+ [cytosol] + Phosphate [cytosol]
   Genes: WP_037445007.1

64. Enterochelin transport (secretion) (FEENTERtpp)
   Enterochelin [cytosol] + H+ [periplasm] → H+ [cytosol] + Enterochelin [periplasm]
   Genes: WP_037439006.1

65. Formamide transport (FOAMtrpp)
   Formamide [cytosol] ⇌ Formamide [periplasm]

66. D-galactose transport in via proton symport (periplasm) (GALt2pp)
   D-Galactose [periplasm] + H+ [periplasm] → D-Galactose [cytosol] + H+ [cytosol]
   Genes: WP_037445538.1

67. D-galacturonate transport via proton symport, reversible (periplasm) (GALURt2rpp)
   D-Galacturonate [periplasm] + H+ [periplasm] ⇌ D-Galacturonate [cytosol] + H+ [cytosol]
   Genes: WP_052074470.1

68. D-gluconate transport via proton symport, reversible (periplasm) (GLCNt2rpp)
   D-Gluconate [periplasm] + H+ [periplasm] ⇌ D-Gluconate [cytosol] + H+ [cytosol]
   Genes: WP_037440762.1

69. D-glucose transport via PEP:Pyr PTS (periplasm) (GLCptspp)
   Phosphoenolpyruvate [cytosol] + D-Glucose [periplasm] → D-Glucose 6-phosphate [cytosol] + Pyruvate [cytosol]
   Genes: (WP_037439734.1 and WP_037439738.1) or (WP_037439734.1 and WP_037439738.1 and WP_037443264.1) or (WP_037439734.1 and WP_037439736.1 and WP_037439738.1 and WP_037443264.1)

70. D-glucose transport in via proton symport (periplasm) (GLCt2pp)
   D-Glucose [periplasm] + H+ [periplasm] → D-Glucose [cytosol] + H+ [cytosol]
   Genes: WP_037445538.1

71. D-glucuronate transport via proton symport, reversible (periplasm) (GLCURt2rpp)
   D-Glucuronate [periplasm] + H+ [periplasm] ⇌ D-Glucuronate [cytosol] + H+ [cytosol]
   Genes: WP_037443376.1 or WP_052074470.1

72. L-glutamate transport via proton symport, reversible (periplasm) (GLUt2rpp)
   L-Glutamate [periplasm] + H+ [periplasm] ⇌ L-Glutamate [cytosol] + H+ [cytosol]
   Genes: WP_037438908.1 or WP_037441085.1

73. Sn-Glycerol 2-phosphate transport via ABC system (periplasm) (GLYC2Pabcpp)
   ATP [cytosol] + H2O [cytosol] + Glycerol 2-phosphate [periplasm] → ADP [cytosol] + Glycerol 2-phosphate [cytosol] + H+ [cytosol] + Phosphate [cytosol]

74. Glycolate transport via sodium symport (periplasm) (GLYCLTt4pp)
   Glycolate [periplasm] + Sodium [periplasm] → Glycolate [cytosol] + Sodium [cytosol]

75. Glycerol transport via channel (periplasm) (GLYCtpp)
   Glycerol [cytosol] ⇌ Glycerol [periplasm]
   Genes: none (spontaneous)

76. Glycine transport in via sodium symport (periplasm) (GLYt4pp)
   Glycine [periplasm] + Sodium [periplasm] → Glycine [cytosol] + Sodium [cytosol]
   Genes: WP_037444733.1

77. Glutathione export via ABC system (cytoplasm to periplasm) (GTHRDabc2pp)
   ATP [cytosol] + Reduced glutathione [cytosol] + H2O [cytosol] → ADP [cytosol] + H+ [cytosol] + Phosphate [cytosol] + Reduced glutathione [periplasm]
   Genes: WP_037439052.1 or (WP_037438902.1 and WP_037438904.1)

78. Guanine transport in via proton symport (periplasm) (GUAt2pp)
   Guanine [periplasm] + H+ [periplasm] → Guanine [cytosol] + H+ [cytosol]

79. L-gulonate transport (GULNLtpp)
   H+ [periplasm] + L-gulonate [periplasm] ⇌ H+ [cytosol] + L-gulonate [cytosol]

80. H2O transport via diffusion (periplasm) (H2Otpp)
   H2O [periplasm] ⇌ H2O [cytosol]
   Genes: none (spontaneous)

81. H2s transport (periplasm) (H2St1pp)
   Hydrogen sulfide [cytosol] → Hydrogen sulfide [periplasm]
   Genes: none (spontaneous)

82. Hydrogen transport diffusion (periplasm) (H2tpp)
   H2 [periplasm] ⇌ H2 [cytosol]
   Genes: none (spontaneous)

83. Hexanoate transport via proton symport, reversible (periplasm) (HEXt2rpp)
   H+ [periplasm] + Hexanoate (n-C6:0) [periplasm] ⇌ H+ [cytosol] + Hexanoate (n-C6:0) [cytosol]

84. L-histidine reversible transport via proton symport (periplasm) (HISt2rpp)
   H+ [periplasm] + L-Histidine [periplasm] ⇌ H+ [cytosol] + L-Histidine [cytosol]

85. L-homoserineserine efflux via proton symport (HOMt2pp)
   L-Homoserine [cytosol] + H+ [periplasm] → H+ [cytosol] + L-Homoserine [periplasm]
   Genes: WP_037441360.1

86. Hypoxanthine transport (periplasm) (HYXNtpp)
   Hypoxanthine [periplasm] ⇌ Hypoxanthine [cytosol]

87. ICITt kt (ICITt_kt)
   H+ [periplasm] + Isocitrate [periplasm] ⇌ H+ [cytosol] + Isocitrate [cytosol]

88. L-isoleucine reversible transport via proton symport (periplasm) (ILEt2rpp)
   H+ [periplasm] + L-Isoleucine [periplasm] ⇌ H+ [cytosol] + L-Isoleucine [cytosol]
   Genes: WP_037439077.1

89. Na+/myo-inositol symporter (periplasm) (INOSTt4pp)
   Myo-Inositol [periplasm] + Sodium [periplasm] → Myo-Inositol [cytosol] + Sodium [cytosol]
   Genes: WP_037438785.1

90. Inosine transport in via proton symport (periplasm) (INSt2pp)
   H+ [periplasm] + Inosine [periplasm] ⇌ H+ [cytosol] + Inosine [cytosol]
   Genes: WP_052074532.1

91. KDO(2)-lipid IV A transport via ABC system (periplasm) (K2L4Aabcpp)
   ATP [cytosol] + H2O [cytosol] + KDO(2)-lipid IV(A) [cytosol] → ADP [cytosol] + H+ [cytosol] + Phosphate [cytosol] + KDO(2)-lipid IV(A) [periplasm]
   Genes: WP_037438884.1 or WP_037445753.1

92. L-alanyl-D-glutamate transport in via proton symport (periplasm) (LALADGLUtpp)
   L-alanine-D-glutamate [periplasm] + H+ [periplasm] → L-alanine-D-glutamate [cytosol] + H+ [cytosol]
   Genes: WP_037440771.1 or WP_037445722.1

93. L-alanyl-L-glutamate transport in via proton symport (periplasm) (LALALGLUtpp)
   L-alanine-L-glutamate [periplasm] + H+ [periplasm] → L-alanine-L-glutamate [cytosol] + H+ [cytosol]
   Genes: WP_037440771.1 or WP_037445722.1

94. Lactose transport via proton aniport (periplasm) (LCTSt3ipp)
   Lactose [cytosol] + H+ [periplasm] → H+ [cytosol] + Lactose [periplasm]
   Genes: WP_037440560.1 or WP_081933511.1

95. L-leucine reversible transport via proton symport (periplasm) (LEUt2rpp)
   H+ [periplasm] + L-Leucine [periplasm] ⇌ H+ [cytosol] + L-Leucine [cytosol]
   Genes: WP_037439077.1

96. L-lysine transport out via proton antiport (cytoplasm to periplasm) (LYSt3pp)
   L-Lysine [cytosol] + H+ [periplasm] → H+ [cytosol] + L-Lysine [periplasm]
   Genes: WP_037440602.1

97. Malate transport via proton symport (3 H) (periplasm) (MALt2_3pp)
   3 H+ [periplasm] + L-Malate [periplasm] → 3 H+ [cytosol] + L-Malate [cytosol]

98. Methanol reversible transport via diffusion (periplasm) (MEOHtrpp)
   Methanol [periplasm] ⇌ Methanol [cytosol]
   Genes: none (spontaneous)

99. Methanesulfonate transport via ABC system (periplasm) (MSO3abcpp)
   ATP [cytosol] + H2O [cytosol] + Methanesulfonate [periplasm] → ADP [cytosol] + H+ [cytosol] + Methanesulfonate [cytosol] + Phosphate [cytosol]

100. Nicotinic acid transport via proton symport  periplasm (NACt1pp)
   H+ [periplasm] + Nicotinate [periplasm] → H+ [cytosol] + Nicotinate [cytosol]

101. Ammonium transport out via K+ antiport (periplasm) (NH4t4pp)
   Potassium [cytosol] + Ammonium [periplasm] → Ammonium [cytosol] + Potassium [periplasm]
   Genes: WP_052074729.1

102. NMN permease (periplasm) (NMNPtpp)
   NMN [periplasm] → NMN [cytosol]
   Genes: WP_037441764.1

103. Oxaloacetate transport via proton symport 2 H  periplasm (OAAt2_2pp)
   2 H+ [periplasm] + Oxaloacetate [periplasm] → 2 H+ [cytosol] + Oxaloacetate [cytosol]

104. Phosphatidate transport via ABC system (n-C12:0, periplasm) (PA120abcpp)
   ATP [cytosol] + H2O [cytosol] + 1,2-didodecanoyl-sn-glycerol 3-phosphate [cytosol] → ADP [cytosol] + H+ [cytosol] + Phosphate [cytosol] + 1,2-didodecanoyl-sn-glycerol 3-phosphate [periplasm]
   Genes: WP_037438884.1 or WP_037445753.1

105. Phosphatidate transport via ABC system (n-C14:0, periplasm) (PA140abcpp)
   ATP [cytosol] + H2O [cytosol] + 1,2-ditetradecanoyl-sn-glycerol 3-phosphate [cytosol] → ADP [cytosol] + H+ [cytosol] + Phosphate [cytosol] + 1,2-ditetradecanoyl-sn-glycerol 3-phosphate [periplasm]
   Genes: WP_037438884.1 or WP_037445753.1

106. Phosphatidate transport via ABC system (n-C14:1, periplasm) (PA141abcpp)
   ATP [cytosol] + H2O [cytosol] + 1,2-ditetradec-7-enoyl-sn-glycerol 3-phosphate [cytosol] → ADP [cytosol] + H+ [cytosol] + Phosphate [cytosol] + 1,2-ditetradec-7-enoyl-sn-glycerol 3-phosphate [periplasm]
   Genes: WP_037438884.1 or WP_037445753.1

107. Phosphatidate transport via ABC system (n-C16:0, periplasm) (PA160abcpp)
   ATP [cytosol] + H2O [cytosol] + 1,2-dihexadecanoyl-sn-glycerol 3-phosphate [cytosol] → ADP [cytosol] + H+ [cytosol] + Phosphate [cytosol] + 1,2-dihexadecanoyl-sn-glycerol 3-phosphate [periplasm]
   Genes: WP_037438884.1 or WP_037445753.1

108. Phosphatidate transport via ABC system (n-C16:1, periplasm) (PA161abcpp)
   ATP [cytosol] + H2O [cytosol] + 1,2-dihexadec-9-enoyl-sn-glycerol 3-phosphate [cytosol] → ADP [cytosol] + H+ [cytosol] + Phosphate [cytosol] + 1,2-dihexadec-9-enoyl-sn-glycerol 3-phosphate [periplasm]
   Genes: WP_037438884.1 or WP_037445753.1

109. Phosphatidate transport via ABC system (n-C18:0, periplasm) (PA180abcpp)
   ATP [cytosol] + H2O [cytosol] + 1,2-dioctadecanoyl-sn-glycerol 3-phosphate [cytosol] → ADP [cytosol] + H+ [cytosol] + Phosphate [cytosol] + 1,2-dioctadecanoyl-sn-glycerol 3-phosphate [periplasm]
   Genes: WP_037438884.1 or WP_037445753.1

110. Phosphatidate transport via ABC system (n-C18:1, periplasm) (PA181abcpp)
   ATP [cytosol] + H2O [cytosol] + 1,2-dioctadec-11-enoyl-sn-glycerol 3-phosphate [cytosol] → ADP [cytosol] + H+ [cytosol] + Phosphate [cytosol] + 1,2-dioctadec-11-enoyl-sn-glycerol 3-phosphate [periplasm]
   Genes: WP_037438884.1 or WP_037445753.1

111. Phenylacetaldehyde reversible transport via proton symport (periplasm) (PACALDt2rpp)
   H+ [periplasm] + Phenylacetaldehyde [periplasm] ⇌ H+ [cytosol] + Phenylacetaldehyde [cytosol]

112. Phenylacetic acid transport via sodium symport MSF (PACt3)
   Sodium [periplasm] + Phenylacetic acid [periplasm] ⇌ Sodium [cytosol] + Phenylacetic acid [cytosol]

113. Phosphatidylethanolamine transport via ABC system (n-C12:0, periplasm) (PE120abcpp)
   ATP [cytosol] + H2O [cytosol] + Phosphatidylethanolamine (didodecanoyl, n-C12:0) [cytosol] → ADP [cytosol] + H+ [cytosol] + Phosphate [cytosol] + Phosphatidylethanolamine (didodecanoyl, n-C12:0) [periplasm]
   Genes: WP_037438884.1 or WP_037443300.1 or WP_037445753.1

114. Phosphatidylethanolamine transport via ABC system (n-C14:0, periplasm) (PE140abcpp)
   ATP [cytosol] + H2O [cytosol] + Phosphatidylethanolamine (ditetradecanoyl, n-C14:0) [cytosol] → ADP [cytosol] + H+ [cytosol] + Phosphate [cytosol] + Phosphatidylethanolamine (ditetradecanoyl, n-C14:0) [periplasm]
   Genes: WP_037438884.1 or WP_037445753.1

115. Phosphatidylethanolamine transport via ABC system (n-C14:1, periplasm) (PE141abcpp)
   ATP [cytosol] + H2O [cytosol] + Phosphatidylethanolamine (ditetradec-7-enoyl, n-C14:1) [cytosol] → ADP [cytosol] + H+ [cytosol] + Phosphate [cytosol] + Phosphatidylethanolamine (ditetradec-7-enoyl, n-C14:1) [periplasm]
   Genes: WP_037438884.1 or WP_037445753.1

116. Phosphatidylethanolamine transport via ABC system (n-C16:0, periplasm) (PE160abcpp)
   ATP [cytosol] + H2O [cytosol] + Phosphatidylethanolamine (dihexadecanoyl, n-C16:0) [cytosol] → ADP [cytosol] + H+ [cytosol] + Phosphate [cytosol] + Phosphatidylethanolamine (dihexadecanoyl, n-C16:0) [periplasm]
   Genes: WP_037438884.1 or WP_037443300.1 or WP_037445753.1

117. Phosphatidylethanolamine transport via ABC system (n-C16:1, periplasm) (PE161abcpp)
   ATP [cytosol] + H2O [cytosol] + Phosphatidylethanolamine (dihexadec-9enoyl, n-C16:1) [cytosol] → ADP [cytosol] + H+ [cytosol] + Phosphate [cytosol] + Phosphatidylethanolamine (dihexadec-9enoyl, n-C16:1) [periplasm]
   Genes: WP_037438884.1 or WP_037443300.1 or WP_037445753.1

118. Phosphatidylethanolamine transport via ABC system (n-C18:0, periplasm) (PE180abcpp)
   ATP [cytosol] + H2O [cytosol] + Phosphatidylethanolamine (dioctadecanoyl, n-C18:0) [cytosol] → ADP [cytosol] + H+ [cytosol] + Phosphate [cytosol] + Phosphatidylethanolamine (dioctadecanoyl, n-C18:0) [periplasm]
   Genes: WP_037438884.1 or WP_037443300.1 or WP_037445753.1

119. Phosphatidylethanolamine transport via ABC system (n-C18:1, periplasm) (PE181abcpp)
   ATP [cytosol] + H2O [cytosol] + Phosphatidylethanolamine (dioctadec-11-enoyl, n-C18:1) [cytosol] → ADP [cytosol] + H+ [cytosol] + Phosphate [cytosol] + Phosphatidylethanolamine (dioctadec-11-enoyl, n-C18:1) [periplasm]
   Genes: WP_037438884.1 or WP_037443300.1 or WP_037445753.1

120. Phosphatidylglycerol transport via ABC system (n-C12:0, periplasm) (PG120abcpp)
   ATP [cytosol] + H2O [cytosol] + Phosphatidylglycerol (didodecanoyl, n-C12:0) [cytosol] → ADP [cytosol] + H+ [cytosol] + Phosphate [cytosol] + Phosphatidylglycerol (didodecanoyl, n-C12:0) [periplasm]
   Genes: WP_037438884.1 or WP_037445753.1

121. Phosphatidylglycerol transport via ABC system (n-C14:0, periplasm) (PG140abcpp)
   ATP [cytosol] + H2O [cytosol] + Phosphatidylglycerol (ditetradecanoyl, n-C14:0) [cytosol] → ADP [cytosol] + H+ [cytosol] + Phosphate [cytosol] + Phosphatidylglycerol (ditetradecanoyl, n-C14:0) [periplasm]
   Genes: WP_037438884.1 or WP_037445753.1

122. Phosphatidylglycerol transport via ABC system (n-C14:1, periplasm) (PG141abcpp)
   ATP [cytosol] + H2O [cytosol] + Phosphatidylglycerol (ditetradec-7-enoyl, n-C14:1) [cytosol] → ADP [cytosol] + H+ [cytosol] + Phosphate [cytosol] + Phosphatidylglycerol (ditetradec-7-enoyl, n-C14:1) [periplasm]
   Genes: WP_037438884.1 or WP_037445753.1

123. Phosphatidylglycerol transport via ABC system (n-C16:0, periplasm) (PG160abcpp)
   ATP [cytosol] + H2O [cytosol] + Phosphatidylglycerol (dihexadecanoyl, n-C16:0) [cytosol] → ADP [cytosol] + H+ [cytosol] + Phosphate [cytosol] + Phosphatidylglycerol (dihexadecanoyl, n-C16:0) [periplasm]
   Genes: WP_037438884.1 or WP_037445753.1

124. Phosphatidylglycerol transport via ABC system (n-C16:1, periplasm) (PG161abcpp)
   ATP [cytosol] + H2O [cytosol] + Phosphatidylglycerol (dihexadec-9-enoyl, n-C16:1) [cytosol] → ADP [cytosol] + H+ [cytosol] + Phosphate [cytosol] + Phosphatidylglycerol (dihexadec-9-enoyl, n-C16:1) [periplasm]
   Genes: WP_037438884.1 or WP_037445753.1

125. Phosphatidylglycerol transport via ABC system (n-C18:0, periplasm) (PG180abcpp)
   ATP [cytosol] + H2O [cytosol] + Phosphatidylglycerol (dioctadecanoyl, n-C18:0) [cytosol] → ADP [cytosol] + H+ [cytosol] + Phosphate [cytosol] + Phosphatidylglycerol (dioctadecanoyl, n-C18:0) [periplasm]
   Genes: WP_037438884.1 or WP_037445753.1

126. Phosphatidylglycerol transport via ABC system (n-C18:1, periplasm) (PG181abcpp)
   ATP [cytosol] + H2O [cytosol] + Phosphatidylglycerol (dioctadec-11-enoyl, n-C18:1) [cytosol] → ADP [cytosol] + H+ [cytosol] + Phosphate [cytosol] + Phosphatidylglycerol (dioctadec-11-enoyl, n-C18:1) [periplasm]
   Genes: WP_037438884.1 or WP_037445753.1

127. Phosphatidylglycerophosphate transport via ABC system (n-C12:0, periplasm) (PGP120abcpp)
   ATP [cytosol] + H2O [cytosol] + Phosphatidylglycerophosphate (didodecanoyl, n-C12:0) [cytosol] → ADP [cytosol] + H+ [cytosol] + Phosphate [cytosol] + Phosphatidylglycerophosphate (didodecanoyl, n-C12:0) [periplasm]
   Genes: WP_037438884.1 or WP_037443300.1 or WP_037445753.1

128. Phosphatidylglycerophosphate transport via ABC system (n-C14:0, periplasm) (PGP140abcpp)
   ATP [cytosol] + H2O [cytosol] + Phosphatidylglycerophosphate (ditetradecanoyl, n-C14:0) [cytosol] → ADP [cytosol] + H+ [cytosol] + Phosphate [cytosol] + Phosphatidylglycerophosphate (ditetradecanoyl, n-C14:0) [periplasm]
   Genes: WP_037438884.1 or WP_037445753.1

129. Phosphatidylglycerophosphate transport via ABC system (n-C14:1, periplasm) (PGP141abcpp)
   ATP [cytosol] + H2O [cytosol] + Phosphatidylglycerophosphate (ditetradec-7-enoyl, n-C14:1) [cytosol] → ADP [cytosol] + H+ [cytosol] + Phosphate [cytosol] + Phosphatidylglycerophosphate (ditetradec-7-enoyl, n-C14:1) [periplasm]
   Genes: WP_037438884.1 or WP_037445753.1

130. Phosphatidylglycerophosphate transport via ABC system (n-C16:0, periplasm) (PGP160abcpp)
   ATP [cytosol] + H2O [cytosol] + Phosphatidylglycerophosphate (dihexadecanoyl, n-C16:0) [cytosol] → ADP [cytosol] + H+ [cytosol] + Phosphate [cytosol] + Phosphatidylglycerophosphate (dihexadecanoyl, n-C16:0) [periplasm]
   Genes: WP_037438884.1 or WP_037443300.1 or WP_037445753.1

131. Phosphatidylglycerophosphate transport via ABC system (n-C16:1, periplasm) (PGP161abcpp)
   ATP [cytosol] + H2O [cytosol] + Phosphatidylglycerophosphate (dihexadec-9-enoyl, n-C16:1) [cytosol] → ADP [cytosol] + H+ [cytosol] + Phosphate [cytosol] + Phosphatidylglycerophosphate (dihexadec-9-enoyl, n-C16:1) [periplasm]
   Genes: WP_037438884.1 or WP_037443300.1 or WP_037445753.1

132. Phosphatidylglycerophosphate transport via ABC system (n-C18:0, periplasm) (PGP180abcpp)
   ATP [cytosol] + H2O [cytosol] + Phosphatidylglycerophosphate (dioctadecanoyl, n-C18:0) [cytosol] → ADP [cytosol] + H+ [cytosol] + Phosphate [cytosol] + Phosphatidylglycerophosphate (dioctadecanoyl, n-C18:0) [periplasm]
   Genes: WP_037438884.1 or WP_037443300.1 or WP_037445753.1

133. Phosphatidylglycerophosphate transport via ABC system (n-C18:1, periplasm) (PGP181abcpp)
   ATP [cytosol] + H2O [cytosol] + Phosphatidylglycerophosphate (dioctadec-11-enoyl, n-C18:1) [cytosol] → ADP [cytosol] + H+ [cytosol] + Phosphate [cytosol] + Phosphatidylglycerophosphate (dioctadec-11-enoyl, n-C18:1) [periplasm]
   Genes: WP_037438884.1 or WP_037443300.1 or WP_037445753.1

134. H+/Propionate symporter (periplasm) (PPAt2pp)
   H+ [periplasm] + Propionate (n-C3:0) [periplasm] → H+ [cytosol] + Propionate (n-C3:0) [cytosol]
   Genes: WP_037444179.1

135. Na+/Propionate symporter (periplasm) (PPAt4pp)
   Sodium [periplasm] + Propionate (n-C3:0) [periplasm] → Sodium [cytosol] + Propionate (n-C3:0) [cytosol]
   Genes: WP_037440617.1 or WP_037444179.1

136. Propanol transport in via proton symport (periplasm) (PPOHt2pp)
   H+ [periplasm] + 1-Propanol [periplasm] → H+ [cytosol] + 1-Propanol [cytosol]

137. L-Prolinylglycine (Pro-Gly) transport via ABC system (periplasm) (PROGLYabcpp)
   ATP [cytosol] + H2O [cytosol] + L-Prolinylglycine [periplasm] → ADP [cytosol] + H+ [cytosol] + Phosphate [cytosol] + L-Prolinylglycine [cytosol]

138. Na+/Proline-L symporter (periplasm) (PROt4pp)
   Sodium [periplasm] + L-Proline [periplasm] → Sodium [cytosol] + L-Proline [cytosol]
   Genes: WP_037440617.1

139. Pyruvate transport via sodium symport (PYRt4pp)
   Sodium [periplasm] + Pyruvate [periplasm] → Sodium [cytosol] + Pyruvate [cytosol]
   Genes: WP_037444179.1

140. Salmochelin S4 transport via ABC system periplasm (SALCHS4abcpp)
   ATP [cytosol] + H2O [cytosol] + Salmochelin-S4 [cytosol] → ADP [cytosol] + H+ [cytosol] + Phosphate [cytosol] + Salmochelin-S4 [periplasm]

141. L-serine via sodium symport (periplasm) (SERt4pp)
   Sodium [periplasm] + L-Serine [periplasm] → Sodium [cytosol] + L-Serine [cytosol]
   Genes: WP_037443294.1

142. Shikimate transport in via proton symport (periplasm) (SKMt2pp)
   H+ [periplasm] + Shikimate [periplasm] → H+ [cytosol] + Shikimate [cytosol]
   Genes: WP_081933486.1

143. Sulfite transport via ABC system (periplasm) (SO3abcpp)
   ATP [cytosol] + H2O [cytosol] + Sulfite [periplasm] → ADP [cytosol] + H+ [cytosol] + Phosphate [cytosol] + Sulfite [cytosol]

144. D-tartrate transport via proton symport (3 H) (periplasm) (TARTt2_3pp)
   3 H+ [periplasm] + D-tartrate [periplasm] → 3 H+ [cytosol] + D-tartrate [cytosol]

145. Taurine transport via ABC system (periplasm) (TAURabcpp), EC 3.6.3.36
   ATP [cytosol] + H2O [cytosol] + Taurine [periplasm] → ADP [cytosol] + H+ [cytosol] + Phosphate [cytosol] + Taurine [cytosol]

146. Thymidine transport in via proton symport (periplasm) (THMDt2pp)
   H+ [periplasm] + Thymidine [periplasm] ⇌ H+ [cytosol] + Thymidine [cytosol]
   Genes: WP_052074532.1

147. Toluene transport in via proton symport (TOLt2pp)
   H+ [periplasm] + Toluene [periplasm] → H+ [cytosol] + Toluene [cytosol]

148. L-tryptophan reversible transport via proton symport (periplasm) (TRPt2rpp)
   H+ [periplasm] + L-Tryptophan [periplasm] ⇌ H+ [cytosol] + L-Tryptophan [cytosol]
   Genes: WP_037442068.1

149. L-tyrosine reversible transport via proton symport (periplasm) (TYRt2rpp)
   H+ [periplasm] + L-Tyrosine [periplasm] ⇌ H+ [cytosol] + L-Tyrosine [cytosol]
   Genes: WP_037439043.1

150. Urea transport via facilitate diffusion (periplasm) (UREAtpp)
   Urea [periplasm] ⇌ Urea [cytosol]

151. Uridine transport in via proton symport (periplasm) (URIt2pp)
   H+ [periplasm] + Uridine [periplasm] ⇌ H+ [cytosol] + Uridine [cytosol]
   Genes: WP_052074532.1

152. L-valine reversible transport via proton symport (periplasm) (VALt2rpp)
   H+ [periplasm] + L-Valine [periplasm] ⇌ H+ [cytosol] + L-Valine [cytosol]
   Genes: WP_037439077.1

153. Xanthine reversible transport (periplasm) (XANtpp)
   Xanthine [periplasm] ⇌ Xanthine [cytosol]

154. Xanthosine transport via proton symport (periplasm) (XTSNt2rpp)
   H+ [periplasm] + Xanthosine [periplasm] ⇌ H+ [cytosol] + Xanthosine [cytosol]
   Genes: WP_052074532.1

155. D-xylose transport in via proton symport (periplasm) (XYLt2pp)
   H+ [periplasm] + D-Xylose [periplasm] → H+ [cytosol] + D-Xylose [cytosol]

156. L-xylulose transport in via proton symport (periplasm) (XYLUt2pp)
   H+ [periplasm] + L-Xylulose [periplasm] → H+ [cytosol] + L-Xylulose [cytosol]

157. L-arabinose transport via proton symport (periplasm) (ARBt2rpp)
   L-Arabinose [periplasm] + H+ [periplasm] ⇌ L-Arabinose [cytosol] + H+ [cytosol]
   Genes: WP_037445538.1

158. L-arabinose transport via proton antiport (periplasm) (ARBt3ipp)
   L-Arabinose [cytosol] + H+ [periplasm] → H+ [cytosol] + L-Arabinose [periplasm]
   Genes: WP_037440560.1 or WP_081933511.1

159. Arsenate reversible transport via symport (periplasm) (ASO4rt2rpp)
   H+ [periplasm] + Arsenate [periplasm] ⇌ Arsenate [cytosol] + H+ [cytosol]

160. Arsenate transporter via sodium antiport (periplasm) (ASO4t4pp)
   Arsenate [cytosol] + Sodium [periplasm] → Sodium [cytosol] + Arsenate [periplasm]
   Genes: WP_037440553.1

161. D-arabinose transport via proton symport (periplasm) (DARBt2rpp)
   H+ [periplasm] + D Arabinose [periplasm] → H+ [cytosol] + D Arabinose [cytosol]
   Genes: WP_037443460.1 or WP_037445538.1

162. D-arabinose transport via proton antiport (periplasm) (DARBt3ipp)
   H+ [periplasm] + D Arabinose [cytosol] → H+ [cytosol] + D Arabinose [periplasm]
   Genes: WP_037439846.1 or WP_037440560.1

163. Formate transport via proton symport (uptake only, periplasm) (FORt2pp)
   Formate [periplasm] + H+ [periplasm] → Formate [cytosol] + H+ [cytosol]
   Genes: WP_081933398.1

164. Formate transport via diffusion (cytoplasm to periplasm) (FORtppi)
   Formate [cytosol] → Formate [periplasm]
   Genes: WP_081933398.1

165. Oxalate:Formate antiporter (periplasm) (OXFOt4pp)
   Formate [cytosol] + Oxalate [periplasm] ⇌ Oxalate [cytosol] + Formate [periplasm]
   Genes: WP_081933376.1

166. Indole transport via proton symport, irreversible (periplasm) (INDOLEt2pp)
   H+ [cytosol] + Indole [cytosol] → H+ [periplasm] + Indole [periplasm]
   Genes: WP_037442097.1 or (WP_037442096.1 and WP_037442097.1) or (WP_037442096.1 and WP_037442097.1 and WP_037445710.1)

167. Indole transport via proton symport, reversible (periplasm) (INDOLEt2rpp)
   H+ [periplasm] + Indole [periplasm] ⇌ H+ [cytosol] + Indole [cytosol]
   Genes: WP_037442068.1

168. Melibiose transport in via symport (periplasm) (MELIBt2pp)
   H+ [periplasm] + Melibiose [periplasm] → H+ [cytosol] + Melibiose [cytosol]

169. Melibiose transport in via antiport (periplasm) (MELIBt3ipp)
   Melibiose [cytosol] + H+ [periplasm] → H+ [cytosol] + Melibiose [periplasm]
   Genes: WP_037440560.1 or WP_081933511.1

170. L-threonine efflux transport via proton antiport (periplasm) (THRt2pp)
   L-Threonine [cytosol] + H+ [periplasm] → H+ [cytosol] + L-Threonine [periplasm]
   Genes: WP_037438972.1 or WP_037439730.1

171. L-threonine  via sodium symport (periplasm) (THRt4pp)
   Sodium [periplasm] + L-Threonine [periplasm] → Sodium [cytosol] + L-Threonine [cytosol]
   Genes: WP_037443294.1

Genes: WP_037444179.1, WP_037444779.1, WP_037439734.1, WP_037439738.1, WP_037443264.1, WP_037439736.1, WP_037443657.1, WP_052074532.1, WP_037444733.1, WP_037445538.1, WP_037440560.1, WP_081933511.1, WP_037442208.1, WP_037440553.1, WP_037438908.1, WP_037441085.1, WP_037440777.1, WP_037438902.1, WP_037438904.1, WP_037443460.1, WP_037439846.1, WP_037443376.1, WP_081933502.1, WP_037445007.1, WP_037439006.1, WP_081933398.1, WP_052074470.1, WP_037440762.1, WP_037439052.1, WP_037441360.1, WP_037439077.1, WP_037442097.1, WP_037442096.1, WP_037445710.1, WP_037442068.1, WP_037438785.1, WP_037438884.1, WP_037445753.1, WP_037440771.1, WP_037445722.1, WP_037440602.1, WP_052074729.1, WP_037441764.1, WP_081933376.1, WP_037443300.1, WP_037440617.1, WP_037443294.1, WP_081933486.1, WP_037438972.1, WP_037439730.1, WP_037439043.1